Organism: Halopiger xanaduensis SH-6. Proteins placed by automatic annotation (unreviewed entries).

Sub-pathway: glycine from L-serine
Step 1 of 1: glycine hydroxymethyltransferase (EC 2.1.2.1). Genes: glyA (Halxa_3127, F8D9S1), glyA (Halxa_1395, F8DCI6)
  (6R)-5,10-methylene-5,6,7,8-tetrahydrofolate + glycine + H2O = (6S)-5,6,7,8-tetrahydrofolate + L-serine [RHEA:15481]

Pathway: glycine biosynthesis (amino-acid biosynthesis) in Halopiger xanaduensis SH-6.
